Dimethylallyl diphosphate biosynthesis in Puccinia graminis f. sp. tritici CRL 75-36-700-3

Class: Isoprenoid biosynthesis. Proteins placed by automatic annotation (unreviewed entries).

Sub-pathway: dimethylallyl diphosphate from isopentenyl diphosphate
Step 1 of 1: isopentenyl-diphosphate Delta-isomerase (EC 5.3.3.2). Genes: PGTG_16470 (E3L0W7)
  isopentenyl diphosphate = dimethylallyl diphosphate [RHEA:23284]
